DTTP biosynthesis in Halarcobacter mediterraneus

Class: Pyrimidine metabolism. Proteins placed by automatic annotation (unreviewed entries).

Member: thymidylate synthase (EC 2.1.1.45). Genes: thyA (CP965_07715, A0A4Q1AS14)
  dUMP + (6R)-5,10-methylene-5,6,7,8-tetrahydrofolate = 7,8-dihydrofolate + dTMP [RHEA:12104]
